Organism: Sorghum bicolor
Source: MapMan bin assignment (PLAZA 5.0)

Genes assigned to this bin (1):
- LOC8073689 (malate synthase, glyoxysomal)

MapMan bin: Lipid metabolism > lipid degradation > fatty acid degradation > glyoxylate cycle > malate synthase
Identifier: 5.7.3.6.4
Parent bin: Lipid metabolism > lipid degradation > fatty acid degradation > glyoxylate cycle
